Organism: Carica papaya
Source: MapMan bin assignment (PLAZA 5.0)

Genes assigned to this bin (5):
Cpa.g.sc10.85, Cpa.g.sc21.126, Cpa.g.sc6.70, Cpa.g.sc64.128, Cpa.g.sc64.129

MapMan bin: Solute transport > carrier-mediated transport > APC superfamily > metal cation transporter (NRAMP)
Identifier: 24.2.3.10
Parent bin: Solute transport > carrier-mediated transport > APC superfamily
